One subsystem of KBase model GCF_000317635.1, a genome-scale metabolic model of Halothece sp. PCC 7418: 6 reactions and 7 genes.
The model file names no subsystems; reactions are grouped by the subsystem or pathway that their identifiers have in BiGG, VMH, KEGG or MetaCyc, so a group may be only a fragment of its pathway.

reaction | equation | compartment | EC | gene rule | PMID
carbonate hydro-lyase (carbon-dioxide-forming) | H+ + H2CO3 <-> H2O + CO2 | cytosol | 4.2.1.1 | PCC7418_RS00015 | -
Cyanate C-N-lyase | H+ + H2CO3 + Cyanate <-> CO2 + Carbamate | cytosol | 4.2.1.104 | PCC7418_RS02800 | -
carbamate hydro-lyase | 2 H+ + Carbamate <-> CO2 + NH3 | cytosol | 3.5.1.110, 4.2.1.104 | PCC7418_RS02800 | -
ammonium-hydroxide:NADP+ oxidoreductase | 3 NADH + 5 H+ + Nitrite -> 2 H2O + 3 NAD + NH3 | cytosol | 1.6.6.-, 1.7.1.15, 1.7.1.4 | PCC7418_RS11880 | -
Ammonia:ferredoxin oxidoreductase | 2 H2O + NH3 + 6 Oxidizedferredoxin <-> 8 H+ + Nitrite + 6 Reducedferredoxin | cytosol | 1.7.7.1 | PCC7418_RS02810 | -
reduced ferredoxin:dinitrogen oxidoreductase (ATP-hydrolysing) | 16 H2O + 16 ATP + N2 + 8 Reducedferredoxin <-> 16 ADP + 16 Phosphate + 2 NH3 + 6 H+ + 8 Oxidizedferredoxin + H2 | cytosol | 1.18.6.1 | PCC7418_RS08840 or PCC7418_RS08845 or PCC7418_RS08835 | -

Subsystem: Nitrogen metabolism